One subsystem of EMBL GEMs Caballeronia telluris, a genome-scale metabolic model of Caballeronia telluris: 3 reactions and 1 gene.
The model file names no subsystems; reactions are grouped by the subsystem or pathway that their identifiers have in BiGG, VMH, KEGG or MetaCyc, so a group may be only a fragment of its pathway.

1. FMN reductase  NADPH dependent
   FMN + H+ + NADPH -> NADP+ + Flavin mononucleotide reduced  (cytosol)

2. NADH dehydrogenase  Menaquinone 7  no proton
   H+ + NADH + Menaquinone 7 -> NAD+ + Menaquinol 7  (cytosol)
   Genes: WP_087629520.1

3. Nitrate reductase
   2 H+ [cytosol] + Nitrate [cytosol] + Menaquinol 7 [cytosol] -> H2O [cytosol] + Nitrite [cytosol] + 2 H+ [extracellular space] + Menaquinone 7 [cytosol]

Subsystem: Membrane bioenergetics